Antigen processing and presentation - Trichechus manatus latirostris (Florida manatee)
KEGG pathway tmu04612
Organism: Trichechus manatus latirostris (Florida manatee) (Eukaryotes > Animals > Mammals > other Eutheria)
The steps and any description are KEGG's general ones. This genome's genes are matched to them by orthology.
Class: Organismal Systems > Immune system

[Interactions and regulation (reference wiring, genes placed by orthology)]
* IFNG activates PSME1/PSME2/PSME3.
* TNF activates PSME1/PSME2/PSME3.
* TAPBP binds 101340887 [MHC1] group (101340887 [MHC1], 101345748 [MHC1], 101345854 [MHC1], 101346109 [MHC1], 101346365 [MHC1], 101346884 [MHC1], 101347138 [MHC1], 101349740 [MHC1], 101350180 [MHC1], 101359320 [MHC1]) and TAP1/TAP2.
* 101340887 [MHC1] group changes state to 101340887 [MHC1] group.
* 101340887 [MHC1] group activates 111819117 [TRAV] group (111819117 [TRAV], 101342429 [TRBV], 101361451 [TRBV], 105756611 [TRBV]) and 111819380 [KLRC1]/101359741 [KIR3DL].
* CD8A/CD8B binds 101340887 [MHC1] group.
* LGMN activates CD74.
* CD74 changes state to CD74.
* CTSB group (CTSB, CTSS, 101342109 [CTSL], 101345047 [CTSL], 101345299 [CTSL]) activates CD74.
* 101342567 [MHC2] group (101342567 [MHC2], 101342571 [MHC2], 101342817 [MHC2], 101343065 [MHC2], 101343312 [MHC2], 101343573 [MHC2], 101344101 [MHC2], 101345015 [MHC2], 101345267 [MHC2], 101345522 [MHC2], 101348755 [MHC2], 101361245 [MHC2]) activates CD74.
* CD4 binds 101342567 [MHC2] group.
* 101342567 [MHC2] group activates 111819117 [TRAV] group.
* CIITA activates RFX5/RFXANK/RFXAP, CREB1 and NFYA/NFYB/NFYC.
* 101342567 [MHC2] group changes state to 101342567 [MHC2] group.

[Genes]
* CTSB (101341172): cathepsin B isoform X1 [K01363; EC 3.4.22.1]
* 101342109: cathepsin L1 [K01365; EC 3.4.22.15]
* 101345047: cathepsin L1 [K01365; EC 3.4.22.15]
* 101345299: cathepsin L1-like [K01365; EC 3.4.22.15]
* CTSS (101340786): cathepsin S [K01368; EC 3.4.22.27]
* LGMN (101343432): legumain [K01369; EC 3.4.22.34]
* TNF (101342656): tumor necrosis factor [K03156]
* 101348660: heat shock 70 kDa protein 1-like [K03283]
* 101348919: heat shock 70 kDa protein 1 [K03283]
* 101351001: heat shock 70 kDa protein 6 [K03283]
* HSPA8 (101354728): heat shock cognate 71 kDa protein [K03283]
* 101356536: LOW QUALITY PROTEIN: heat shock cognate 71 kDa protein-like [K03283]
* 101356837: LOW QUALITY PROTEIN: heat shock 70 kDa protein-like [K03283]
* 101357110: heat shock 70 kDa protein 1 [K03283]
* 101341605: heat shock protein HSP 90-alpha-like isoform X1 [K04079]
* HSP90AB1 (101343785): heat shock protein HSP 90-beta [K04079]
* 101348117: LOW QUALITY PROTEIN: heat shock protein HSP 90-alpha-like [K04079]
* HSP90AA1 (101349955): heat shock protein HSP 90-alpha isoform X1 [K04079]
* IFNG (101346429): interferon gamma [K04687]
* TAP1 (101341807): antigen peptide transporter 1 isoform X1 [K05653; EC 7.4.2.14]
* TAP2 (101342308): antigen peptide transporter 2 isoform X1 [K05654; EC 7.4.2.14]
* CREB1 (101356881): cyclic AMP-responsive element-binding protein 1 isoform X1 [K05870]
* CD4 (101343648): T-cell surface glycoprotein CD4 isoform X3 [K06454]
* CD8A (101343469): T-cell surface glycoprotein CD8 alpha chain isoform X1 [K06458]
* CD8B (101358886): T-cell surface glycoprotein CD8 beta chain [K06459]
* CD74 (101358693): CD74 antigen [K06505]
* 111819380: NKG2-A/NKG2-B type II integral membrane protein-like isoform X1 [K06541]
* PSME1 (101344933): proteasome activator complex subunit 1 isoform X3 [K06696]
* PSME2 (101345183): proteasome activator complex subunit 2 [K06697]
* PSME3 (101359250): proteasome activator complex subunit 3 isoform X1 [K06698]
* 101340887: saoe class I histocompatibility antigen, A alpha chain-like [K06751]
* 101345748: H-2 class I histocompatibility antigen, Q10 alpha chain-like isoform X3 [K06751]
* 101345854: class I histocompatibility antigen, Gogo-B*0101 alpha chain-like isoform X1 [K06751]
* 101346109: class I histocompatibility antigen, Gogo-B*0102 alpha chain-like isoform X1 [K06751]
* 101346365: class I histocompatibility antigen, Gogo-B*0103 alpha chain-like [K06751]
* 101346884: HLA class I histocompatibility antigen, A-80 alpha chain-like [K06751]
* 101347138: HLA class I histocompatibility antigen, B-40 alpha chain-like isoform X1 [K06751]
* 101349740: HLA class I histocompatibility antigen, Cw-12 alpha chain-like [K06751]
* 101350180: patr class I histocompatibility antigen, B-1 alpha chain-like isoform X1 [K06751]
* 101359320: HLA class I histocompatibility antigen, A-80 alpha chain-like [K06751]
* 101342567: HLA class II histocompatibility antigen, DP beta 1 chain [K06752]
* 101342571: HLA class II histocompatibility antigen, DP beta 1 chain-like [K06752]
* 101342817: HLA class II histocompatibility antigen, DP alpha 1 chain isoform X2 [K06752]
* 101343065: HLA class II histocompatibility antigen, DO alpha chain [K06752]
* 101343312: HLA class II histocompatibility antigen, DM alpha chain isoform X1 [K06752]
* 101343573: HLA class II histocompatibility antigen, DM beta chain [K06752]
* 101344101: LOW QUALITY PROTEIN: boLa class II histocompatibility antigen, DQB*0101 beta chain-like [K06752]
* 101345015: boLa class II histocompatibility antigen, DQB*0101 beta chain-like [K06752]
* 101345267: HLA class II histocompatibility antigen, DQ alpha 2 chain-like [K06752]
* 101345522: HLA class II histocompatibility antigen, DR alpha chain [K06752]
* 101348755: HLA class II histocompatibility antigen, DP alpha 1 chain-like [K06752]
* 101361245: LOW QUALITY PROTEIN: DLA class II histocompatibility antigen, DR-1 beta chain-like [K06752]
* 101359741: killer cell immunoglobulin-like receptor 3DL [K07980]
* CANX (101349916): calnexin [K08054]
* B2M (101355878): beta-2-microglobulin [K08055]
* PDIA3 (101341339): protein disulfide-isomerase A3 [K08056; EC 5.3.4.1]
* 101348752: LOW QUALITY PROTEIN: calreticulin-like [K08057]
* CALR (101354484): calreticulin [K08057]
* TAPBP (101352243): TAP binding protein (tapasin) [K08058]
* IFI30 (101343537): interferon, gamma-inducible protein 30 [K08059]
* CIITA (101355081): MHC class II transactivator [K08060; EC 2.7.11.1]
* RFX5 (101343924): DNA-binding protein RFX5 isoform X1 [K08061]
* RFXANK (101357405): regulatory factor X-associated ankyrin-containing protein [K08062]
* RFXAP (101345853): regulatory factor X-associated protein [K08063]
* NFYA (101347850): nuclear transcription factor Y subunit alpha isoform X1 [K08064]
* NFYB (101342830): nuclear transcription factor Y subunit beta [K08065]
* NFYC (101351036): nuclear transcription factor Y subunit gamma isoform X1 [K08066]
* HSPA4 (101352142): heat shock 70kDa protein 4 [K09489]
* HSPA5 (101340706): 78 kDa glucose-regulated protein [K09490; EC 5.6.1.10]
* 111819117: uncharacterized protein LOC111819117 [K10784]
* 101342429: uncharacterized protein LOC101342429 [K10785]
* 101361451: LOW QUALITY PROTEIN: uncharacterized protein LOC101361451 [K10785]
* 105756611: uncharacterized protein LOC105756611 [K10785]
* HSPA2 (101352690): heat shock-related 70 kDa protein 2 [K26598]
* TAPBPL (101342630): tapasin-related protein [K28445]
